A KEGG organism pathway
Organism: Granulicella tundricola (Prokaryotes > Bacteria > Acidobacteriota > Granulicella)
Projected from a reference pathway through KEGG orthologs, so not all of it need apply to this organism.

[Reaction sequence 1]
Step 1: D-Glucose 1-phosphate => dTDP-glucose. dTTP + D-Glucose 1-phosphate <=> Diphosphate + dTDP-glucose (R02328, EC 2.7.7.24). Catalysed by glucose-1-phosphate thymidylyltransferase: AciX9_4562, AciX9_0280.
Step 2: dTDP-glucose => dTDP-4-oxo-6-deoxy-D-glucose. dTDP-glucose <=> dTDP-4-oxo-6-deoxy-D-glucose + H2O (R06513, EC 4.2.1.46). Catalysed by dTDP-glucose 4,6-dehydratase: AciX9_0279, AciX9_1346, AciX9_4563.
Step 3: dTDP-4-oxo-6-deoxy-D-glucose <=> dTDP-4-dehydro-beta-L-rhamnose (R06514, EC 5.1.3.13). Catalysed by dTDP-4-dehydrorhamnose 3,5-epimerase: AciX9_4564, AciX9_0283.
Step 4: dTDP-4-dehydro-beta-L-rhamnose => dTDP-L-rhamnose. dTDP-L-rhamnose + NADP+ <=> dTDP-4-dehydro-beta-L-rhamnose + NADPH + H+ (R02777, EC 1.1.1.133). Catalysed by dTDP-4-dehydrorhamnose reductase: AciX9_4561, AciX9_0281.

[Further reactions]
* D-Glucose 1-phosphate <=> D-Glucose 6-phosphate (R08639, EC 5.4.2.2). Catalysed by phosphoglucomutase: AciX9_2527, AciX9_2688.
* D-Glucose 6-phosphate <=> 1D-myo-Inositol 3-phosphate (R07324, EC 5.5.1.4). Catalysed by myo-inositol-1-phosphate synthase: AciX9_1609.
* 1D-myo-Inositol 3-phosphate => myo-Inositol. 1D-myo-Inositol 3-phosphate + H2O <=> myo-Inositol + Orthophosphate (R01187, EC 3.1.3.25). Catalysed by myo-inositol-1(or 4)-monophosphatase: AciX9_2629.
* D-Glucose => D-Glucose 6-phosphate. ATP + D-Glucose <=> ADP + D-Glucose 6-phosphate (R00299, EC 2.7.1.2). Catalysed by glucokinase: AciX9_0439, AciX9_3496.

The pathway described above: Streptomycin biosynthesis - Granulicella tundricola
KEGG pathway acm00521
Class: Metabolism > Biosynthesis of other secondary metabolites

[Modules complete in this genome]
* dTDP-L-Rha biosynthesis, Glc-1P => dTDP-L-Rha (M00793)
